EMBL GEMs Thermodesulfatator atlanticus DSM 21156: NAD Metabolism
Organism: Thermodesulfatator atlanticus DSM 21156
6 reactions and 4 genes.
The model file names no subsystems; reactions are grouped by the subsystem or pathway that their identifiers have in BiGG, VMH, KEGG or MetaCyc, so a group may be only a fragment of its pathway.

1. Nicotinate-mononucleotide adenylyltransferase (NADS2), EC 6.3.5.1
   ATP + Deamino-NAD+ + L-Glutamine + H2O => AMP + L-Glutamate + H+ + NAD+ + Diphosphate  (cytosol)
   Genes: WP_022852919.1

2. Nicotinamide ribonucleotide phosphohydrolase (NMNHYD), EC 3.1.3.5
   H2O + NMN => Phosphate + N Ribosylnicotinamide C11H15N2O5  (cytosol)
   Genes: WP_022853451.1

3. Purine nucleoside phosphorylase (PNP), EC 2.4.2.1
   Phosphate + N Ribosylnicotinamide C11H15N2O5 <=> H+ + Nicotinamide + Alpha-D-Ribose 1-phosphate  (cytosol)
   Genes: WP_022852562.1 or WP_022853523.1

4. Nucleotide phosphatase (NP1), EC 2.4.2.1
   H+ + Nicotinate + Alpha-D-Ribose 1-phosphate => Phosphate + Nicotinate D-ribonucleoside  (cytosol)
   Genes: WP_022852562.1

5. Nicotinate D-ribonucleotide synthase (ATP) (NICRNS), EC 2.7.1.173
   ATP + Nicotinate D-ribonucleoside => ADP + H+ + Nicotinate D-ribonucleotide  (cytosol)

6. 5'-nucleotidase (NT5C), EC 3.1.3.5
   H2O + Nicotinate D-ribonucleotide => Phosphate + Nicotinate D-ribonucleoside  (cytosol)
   Genes: WP_022853451.1